Thiamine biosynthesis in Morococcus cerebrosus CIP 81.93

Genome GCF_022749515.1 (Betaproteobacteria); 6 of 11 orthologous groups present.

- ThiC, 4-amino-2-methyl-5-hydroxymethylpyrimidine (HMP) synthase ThiC (COG0422; EC 4.1.99.17): MON37_RS01360 (WP_039408875.1, 633 aa)
  5-amino-1-(5-phospho-beta-D-ribosyl)imidazole + S-adenosyl-L-methionine = 4-amino-2-methyl-5-(phosphooxymethyl)pyrimidine + CO + 5'-deoxyadenosine + formate + L-methionine + 3 H(+)
- ThiD, Hydroxymethylpyrimidine/phosphomethylpyrimidine kinase (COG0351; EC 2.7.1.49;EC 2.7.4.7): MON37_RS07550 (WP_039404195.1, 268 aa)
  4-amino-5-hydroxymethyl-2-methylpyrimidine + ATP = 4-amino-2-methyl-5-(phosphooxymethyl)pyrimidine + ADP + H(+); 4-amino-2-methyl-5-(phosphooxymethyl)pyrimidine + ATP = 4-amino-2-methyl-5-(diphosphooxymethyl)pyrimidine + ADP
- ThiS, Sulfur carrier protein ThiS (COG2104): MON37_RS10350 (WP_039408203.1, 64 aa)
- ThiE, Thiamine monophosphate synthase (COG0352; EC 2.5.1.3): MON37_RS10355 (WP_039408200.1, 205 aa)
  (1) 2-[(2R,5Z)-2-carboxy-4-methylthiazol-5(2H)-ylidene]ethyl phosphate + 4-amino-2-methyl-5-(diphosphooxymethyl)pyrimidine + 2 H(+) = thiamine phosphate + CO2 + diphosphate. (2) 2-(2-carboxy-4-methylthiazol-5-yl)ethyl phosphate + 4-amino-2-methyl-5-(diphosphooxymethyl)pyrimidine + 2 H(+) = thiamine phosphate + CO2 + diphosphate. (3) 4-methyl-5-(2-phosphooxyethyl)-thiazole + 4-amino-2-methyl-5-(diphosphooxymethyl)pyrimidine + H(+) = thiamine phosphate + diphosphate
- ThiG, Thiazole synthase ThiGH, ThiG subunit (COG2022; EC 2.8.1.10): MON37_RS10345 (WP_039408205.1, 262 aa)
  [ThiS sulfur-carrier protein]-C-terminal-Gly-aminoethanethioate + 2-iminoacetate + 1-deoxy-D-xylulose 5-phosphate = [ThiS sulfur-carrier protein]-C-terminal Gly-Gly + 2-[(2R,5Z)-2-carboxy-4-methylthiazol-5(2H)-ylidene]ethyl phosphate + 2 H2O + H(+)
- ThiL, Thiamine monophosphate kinase (COG0611; EC 2.7.4.16): MON37_RS08445 (WP_039407454.1, 318 aa)
  thiamine phosphate + ATP = thiamine diphosphate + ADP
Not found in this genome: ThiI (COG0301), ThiH (COG1060), ThiM (COG2145), ThiN (COG1564), ThiR (COG1992)
